Gluconeogenesis in Candidatus Nesciobacter abundans

Genome GCF_960610765.1 (Alphaproteobacteria); 1 of 6 orthologous groups present.

- SuhB, Archaeal fructose-1,6-bisphosphatase (COG0483; EC 3.1.3.11): Q5948_RS02525 (WP_303489235.1, 256 aa)
Not found in this genome: PpsA (COG0574), PckA (COG1866), PckG (COG1274), Fbp (COG0158), FbpC (COG3855)
